One subsystem of ecModel_batch (Yeast-Species-GEMs, ec_Kluyveromyces_marxianus_GEM), a genome-scale metabolic model of Kluyveromyces marxianus: 51 reactions and 29 genes.

1. isocitrate dehydrogenase (NADP+), peroxisomal, EC 1.1.1.42
   isocitrate + NADP(+) → 2-oxoglutarate + CO2 + NADPH  (peroxisome)
   Genes: IDP3

2. glycine cleavage system (No1)
   L-glycine [mitochondrion] + NAD [mitochondrion] + THF [mitochondrion] + 3.0899e-07 prot_W0TBW1 [cytoplasm] + 3.0899e-07 prot_W0TCR3 [cytoplasm] + 3.0899e-07 prot_W0TD64 [cytoplasm] + 3.0899e-07 prot_W0TFW6 [cytoplasm] → 5,10-methylenetetrahydrofolate [mitochondrion] + ammonium [mitochondrion] + CO2 [mitochondrion] + NADH [mitochondrion]
   Genes: GCV3 and GCV1 and LPD1 and GCV2

3. pyruvate carboxylase (No1)
   ATP + bicarbonate + pyruvate + 4.6296e-06 prot_W0T3B0 → ADP + H+ + oxaloacetate + phosphate  (cytoplasm)
   Genes: PYC2

4. phosphoenolpyruvate carboxykinase, EC 4.1.1.49
   ATP + oxaloacetate → ADP + CO2 + phosphoenolpyruvate  (cytoplasm)
   Genes: PCK1

5. malate dehydrogenase, cytoplasmic (reversible), EC 1.1.1.37
   H+ + NADH + oxaloacetate → (S)-malate + NAD  (cytoplasm)
   Genes: MDH2

6. malate dehydrogenase, cytoplasmic, EC 1.1.1.37
   (S)-malate + NAD → H+ + NADH + oxaloacetate  (cytoplasm)
   Genes: MDH2

7. fumarase, cytoplasmic (reversible), EC 4.2.1.2
   (S)-malate → fumarate + H2O  (cytoplasm)
   Genes: FUM1

8. fumarase, cytoplasmic, EC 4.2.1.2
   fumarate + H2O → (S)-malate  (cytoplasm)
   Genes: FUM1

9. tetrahydrofolate aminomethyltransferase (No1)
   5,10-methenyl-THF [mitochondrion] + H2O [mitochondrion] + 3.0899e-07 prot_W0TBW1 [cytoplasm] + 3.0899e-07 prot_W0TCR3 [cytoplasm] + 3.0899e-07 prot_W0TD64 [cytoplasm] + 3.0899e-07 prot_W0TFW6 [cytoplasm] → 5-formyltetrahydrofolic acid [mitochondrion] + H+ [mitochondrion]
   Genes: GCV3 and GCV1 and LPD1 and GCV2

10. 2-methylcitrate synthase, EC 2.3.3.1
   H2O + oxaloacetate + propionyl-CoA → 2-methylcitrate + CoA + H+  (mitochondrion)
   Genes: CIT3

11. cis-aconitate(3-) to isocitrate, EC 4.2.1.3
   cis-aconitate + H2O → isocitrate  (mitochondrion)
   Genes: ACO1

12. isocitrate dehydrogenase (NAD+), EC 1.1.1.41
   isocitrate + NAD → 2-oxoglutarate + CO2 + NADH  (mitochondrion)
   Genes: IDH1 and IDH2

13. oxoglutarate dehydrogenase (lipoamide) (No1)
   2-oxoglutarate [mitochondrion] + H+ [mitochondrion] + lipoamide [mitochondrion] + 4.2801e-07 prot_W0TFW6 [cytoplasm] + 4.2801e-07 prot_W0TBX1 [cytoplasm] + 4.2801e-07 prot_W0TDY2 [cytoplasm] → CO2 [mitochondrion] + S(8)-succinyldihydrolipoamide [mitochondrion]
   Genes: KGD2 and LPD1 and KGD1

14. oxoglutarate dehydrogenase (dihydrolipoamide S-succinyltransferase) (No1)
   CoA [mitochondrion] + S(8)-succinyldihydrolipoamide [mitochondrion] + 3.0899e-07 prot_W0TFW6 [cytoplasm] + 3.0899e-07 prot_W0TBX1 [cytoplasm] + 3.0899e-07 prot_W0TDY2 [cytoplasm] → dihydrolipoamide [mitochondrion] + succinyl-CoA [mitochondrion]
   Genes: KGD2 and LPD1 and KGD1

15. glycine-cleavage complex (lipoamide) (arm)
   dihydrolipoamide + NAD → pmet_r_0505  (mitochondrion)
   Genes: (GCV3 and GCV1 and LPD1 and GCV2) or (KGD2 and LPD1 and KGD1)

16. glycine-cleavage complex (lipoamide) (No1)
   3.0899e-07 prot_W0TBW1 [cytoplasm] + 3.0899e-07 prot_W0TCR3 [cytoplasm] + 3.0899e-07 prot_W0TD64 [cytoplasm] + 3.0899e-07 prot_W0TFW6 [cytoplasm] + pmet_r_0505 [mitochondrion] → H+ [mitochondrion] + lipoamide [mitochondrion] + NADH [mitochondrion]
   Genes: GCV3 and GCV1 and LPD1 and GCV2

17. glycine-cleavage complex (lipoamide) (No1)
   H+ [mitochondrion] + L-glycine [mitochondrion] + lipoamide [mitochondrion] + 4.2801e-07 prot_W0TBW1 [cytoplasm] + 4.2801e-07 prot_W0TCR3 [cytoplasm] + 4.2801e-07 prot_W0TD64 [cytoplasm] + 4.2801e-07 prot_W0TFW6 [cytoplasm] → CO2 [mitochondrion] + S(8)-aminomethyldihydrolipoamide [mitochondrion]
   Genes: GCV3 and GCV1 and LPD1 and GCV2

18. glycine-cleavage system (lipoamide) (No1)
   S(8)-aminomethyldihydrolipoamide [mitochondrion] + THF [mitochondrion] + 3.0899e-07 prot_W0TBW1 [cytoplasm] + 3.0899e-07 prot_W0TCR3 [cytoplasm] + 3.0899e-07 prot_W0TD64 [cytoplasm] + 3.0899e-07 prot_W0TFW6 [cytoplasm] → 5,10-methylenetetrahydrofolate [mitochondrion] + ammonium [mitochondrion] + dihydrolipoamide [mitochondrion]
   Genes: GCV3 and GCV1 and LPD1 and GCV2

19. glycine-cleavage complex (lipoamide) (No2)
   3.0899e-07 prot_W0TFW6 [cytoplasm] + pmet_r_0505 [mitochondrion] + 3.0899e-07 prot_W0TBX1 [cytoplasm] + 3.0899e-07 prot_W0TDY2 [cytoplasm] → H+ [mitochondrion] + lipoamide [mitochondrion] + NADH [mitochondrion]
   Genes: KGD2 and LPD1 and KGD1

20. succinate-CoA ligase (ADP-forming) (No1)
   ADP [mitochondrion] + phosphate [mitochondrion] + succinyl-CoA [mitochondrion] + 1.382e-06 prot_W0T4J0 [cytoplasm] + 1.382e-06 prot_W0T883 [cytoplasm] → ATP [mitochondrion] + CoA [mitochondrion] + succinate [mitochondrion]
   Genes: LSC2 and LSC1

21. succinate dehydrogenase (ubiquinone-6) (arm)
   succinate + ubiquinone-6 → pmet_r_1021  (mitochondrion)
   Genes: (SDH4 and YJL045W and SDH3 and SDH2) or (SDH4 and SDH3 and SDH1 and SDH2) or (SHH4 and YJL045W and SDH3 and SDH2)

22. succinate dehydrogenase (ubiquinone-6) (No1)
   pmet_r_1021 [mitochondrion] + 1.6633e-06 prot_W0TBF6 [cytoplasm] + 1.6633e-06 prot_W0TGF8 [cytoplasm] + 1.6633e-06 prot_W0TKL8 [cytoplasm] → fumarate [mitochondrion] + ubiquinol-6 [mitochondrion]
   Genes: SDH4 and SDH3 and SDH2

23. fumarase, EC 4.2.1.2
   fumarate + H2O → (S)-malate  (mitochondrion)
   Genes: FUM1

24. fumarase (reversible), EC 4.2.1.2
   (S)-malate → fumarate + H2O  (mitochondrion)
   Genes: FUM1

25. succinate dehydrogenase (ubiquinone-6) (reversible) (arm)
   fumarate + ubiquinol-6 → pmet_r_1021_REV  (mitochondrion)
   Genes: (SDH4 and YJL045W and SDH3 and SDH2) or (SDH4 and SDH3 and SDH1 and SDH2) or (SHH4 and YJL045W and SDH3 and SDH2)

26. succinate dehydrogenase (ubiquinone-6) (reversible) (No1)
   3.4897e-06 prot_W0TBF6 [cytoplasm] + 3.4897e-06 prot_W0TGF8 [cytoplasm] + 3.4897e-06 prot_W0TKL8 [cytoplasm] + pmet_r_1021_REV [mitochondrion] → succinate [mitochondrion] + ubiquinone-6 [mitochondrion]
   Genes: SDH4 and SDH3 and SDH2

27. succinate dehydrogenase (ubiquinone-6) (reversible) (No2)
   3.4897e-06 prot_W0TBF6 [cytoplasm] + 3.4897e-06 prot_W0TGF8 [cytoplasm] + 3.4897e-06 prot_W0TKL8 [cytoplasm] + 3.4897e-06 prot_W0TA03 [cytoplasm] + pmet_r_1021_REV [mitochondrion] → succinate [mitochondrion] + ubiquinone-6 [mitochondrion]
   Genes: SDH4 and SDH3 and SDH1 and SDH2

28. succinate dehydrogenase (ubiquinone-6) (reversible) (No3)
   3.4897e-06 prot_W0TBF6 [cytoplasm] + 3.4897e-06 prot_W0TKL8 [cytoplasm] + pmet_r_1021_REV [mitochondrion] → succinate [mitochondrion] + ubiquinone-6 [mitochondrion]
   Genes: SDH3 and SDH2

29. malate dehydrogenase (No1)
   (S)-malate [mitochondrion] + NAD [mitochondrion] + 1.5432e-05 prot_W0TEG9 [cytoplasm] → H+ [mitochondrion] + NADH [mitochondrion] + oxaloacetate [mitochondrion]
   Genes: MDH1

30. citrate synthase, EC 2.3.3.1
   acetyl-CoA + H2O + oxaloacetate → citrate + CoA + H+  (mitochondrion)
   Genes: CIT1 or CIT3

31. citrate to cis-aconitate(3-), EC 4.2.1.3
   citrate → cis-aconitate + H2O  (mitochondrion)
   Genes: ACO1

32. citrate to cis-aconitate(3-) (reversible), EC 4.2.1.3
   cis-aconitate + H2O → citrate  (mitochondrion)
   Genes: ACO1

33. malate dehydrogenase (reversible) (No1)
   H+ [mitochondrion] + NADH [mitochondrion] + oxaloacetate [mitochondrion] + 3.2413e-08 prot_W0TEG9 [cytoplasm] → (S)-malate [mitochondrion] + NAD [mitochondrion]
   Genes: MDH1

34. succinate dehydrogenase (ubiquinone-6) (No2)
   pmet_r_1021 [mitochondrion] + 1.6633e-06 prot_W0TBF6 [cytoplasm] + 1.6633e-06 prot_W0TGF8 [cytoplasm] + 1.6633e-06 prot_W0TKL8 [cytoplasm] + 1.6633e-06 prot_W0TA03 [cytoplasm] → fumarate [mitochondrion] + ubiquinol-6 [mitochondrion]
   Genes: SDH4 and SDH3 and SDH1 and SDH2

35. succinate dehydrogenase (ubiquinone-6) (No3)
   pmet_r_1021 [mitochondrion] + 1.6633e-06 prot_W0TBF6 [cytoplasm] + 1.6633e-06 prot_W0TKL8 [cytoplasm] → fumarate [mitochondrion] + ubiquinol-6 [mitochondrion]
   Genes: SDH3 and SDH2

36. cis-aconitate(3-) to isocitrate (reversible), EC 4.2.1.3
   isocitrate → cis-aconitate + H2O  (mitochondrion)
   Genes: ACO1

37. isocitrate dehydrogenase (No1)
   isocitrate [mitochondrion] + NADP(+) [mitochondrion] + 4.7646e-06 prot_W0TEG4 [cytoplasm] → 2-oxoglutarate [mitochondrion] + CO2 [mitochondrion] + NADPH [mitochondrion]
   Genes: IDP1

38. citrate synthase, peroxisomal, EC 2.3.3.16
   acetyl-CoA + H2O + oxaloacetate → citrate + CoA + H+  (peroxisome)
   Genes: CIT2

39. citrate to cis-aconitate(3-), cytoplasmic, EC 4.2.1.3
   citrate → cis-aconitate + H2O  (cytoplasm)
   Genes: ACO1

40. cis-aconitate(3-) to isocitrate, EC 4.2.1.3
   cis-aconitate + H2O → isocitrate  (cytoplasm)
   Genes: ACO1

41. isocitrate dehydrogenase (NADP), EC 1.1.1.42
   isocitrate + NADP(+) → 2-oxoglutarate + CO2 + NADPH  (cytoplasm)
   Genes: IDP2

42. isocitrate dehydrogenase (NADP) (reversible), EC 1.1.1.42
   2-oxoglutarate + CO2 + NADPH → isocitrate + NADP(+)  (cytoplasm)
   Genes: IDP2

43. cis-aconitate(3-) to isocitrate (reversible), EC 4.2.1.3
   isocitrate → cis-aconitate + H2O  (cytoplasm)
   Genes: ACO1

44. citrate to cis-aconitate(3-), cytoplasmic (reversible), EC 4.2.1.3
   cis-aconitate + H2O → citrate  (cytoplasm)
   Genes: ACO1

45. glycine-cleavage complex (lipoylprotein) (No1)
   H+ [mitochondrion] + L-glycine [mitochondrion] + lipoylprotein [mitochondrion] + 3.0899e-07 prot_W0TBW1 [cytoplasm] + 3.0899e-07 prot_W0TCR3 [cytoplasm] + 3.0899e-07 prot_W0TD64 [cytoplasm] + 3.0899e-07 prot_W0TFW6 [cytoplasm] → CO2 [mitochondrion] + S(8)-aminomethyldihydrolipoylprotein [mitochondrion]
   Genes: GCV3 and GCV1 and LPD1 and GCV2

46. glycine-cleavage complex (lipoylprotein) (No1)
   S(8)-aminomethyldihydrolipoylprotein [mitochondrion] + THF [mitochondrion] + 3.0899e-07 prot_W0TBW1 [cytoplasm] + 3.0899e-07 prot_W0TCR3 [cytoplasm] + 3.0899e-07 prot_W0TD64 [cytoplasm] + 3.0899e-07 prot_W0TFW6 [cytoplasm] → 5,10-methylenetetrahydrofolate [mitochondrion] + ammonium [mitochondrion] + dihydrolipoylprotein [mitochondrion]
   Genes: GCV3 and GCV1 and LPD1 and GCV2

47. glycine-cleavage complex (lipoylprotein) (No1)
   dihydrolipoylprotein [mitochondrion] + NAD [mitochondrion] + 3.0899e-07 prot_W0TBW1 [cytoplasm] + 3.0899e-07 prot_W0TCR3 [cytoplasm] + 3.0899e-07 prot_W0TD64 [cytoplasm] + 3.0899e-07 prot_W0TFW6 [cytoplasm] → H+ [mitochondrion] + lipoylprotein [mitochondrion] + NADH [mitochondrion]
   Genes: GCV3 and GCV1 and LPD1 and GCV2

48. itaconate-CoA ligase (ADP-forming) (No1)
   ATP [mitochondrion] + CoA [mitochondrion] + itaconate [mitochondrion] + 4.7241e-06 prot_W0T4J0 [cytoplasm] + 4.7241e-06 prot_W0T883 [cytoplasm] → ADP [mitochondrion] + itaconyl-CoA [mitochondrion] + phosphate [mitochondrion]
   Genes: LSC2 and LSC1

49. itaconate-CoA ligase (ADP-forming) (reversible) (No1)
   ADP [mitochondrion] + itaconyl-CoA [mitochondrion] + phosphate [mitochondrion] + 1.2626e-05 prot_W0T4J0 [cytoplasm] + 1.2626e-05 prot_W0T883 [cytoplasm] → ATP [mitochondrion] + CoA [mitochondrion] + itaconate [mitochondrion]
   Genes: LSC2 and LSC1

50. malate dehydrogenase, peroxisomal (No1)
   (S)-malate [peroxisome] + NAD [peroxisome] + 1.5432e-05 prot_W0TD84 [cytoplasm] → H+ [peroxisome] + NADH [peroxisome] + oxaloacetate [peroxisome]
   Genes: MDH3

51. malate dehydrogenase, peroxisomal (reversible) (No1)
   H+ [peroxisome] + NADH [peroxisome] + oxaloacetate [peroxisome] + 3.2413e-08 prot_W0TD84 [cytoplasm] → (S)-malate [peroxisome] + NAD [peroxisome]
   Genes: MDH3

Genes: CIT3, ACO1, CIT1, CIT2, FUM1, IDH1, IDH2, IDP2, IDP3, MDH2, PCK1, GCV3, GCV1, LPD1, GCV2, KGD2, KGD1, LSC2, LSC1, MDH1, MDH3, PYC2, SDH4, YJL045W, SDH3, SDH2, SDH1, SHH4, IDP1

Subsystem: Citrate cycle (TCA cycle)